D-alanine biosynthesis in Corynebacterium camporealensis

Class: Amino-acid biosynthesis. Proteins placed by automatic annotation (unreviewed entries).

Sub-pathway: D-alanine from L-alanine
Step 1 of 1: alanine racemase (EC 5.1.1.1). Genes: alr (UL81_02090, A0A0F6TAN2)
  L-alanine = D-alanine [RHEA:20249]
